Organism: Loxodonta africana. Proteins placed by automatic annotation (unreviewed entries).

Sub-pathway: isopentenyl diphosphate from (R)-mevalonate
Step 1 of 3: mevalonate kinase (EC 2.7.1.36). Genes: ENSLAFG00000016775.3 (G3THL2)
  (R)-mevalonate + ATP = (R)-5-phosphomevalonate + ADP + H(+) [RHEA:17065]
Step 2 of 3: phosphomevalonate kinase (EC 2.7.4.2). Genes: PMVK (G3T4I9)
  (R)-5-phosphomevalonate + ATP = (R)-5-diphosphomevalonate + ADP [RHEA:16341]

Pathway: isopentenyl diphosphate biosynthesis via mevalonate pathway (isoprenoid biosynthesis) in Loxodonta africana.
